# Valine, leucine and isoleucine biosynthesis - Plantibacter flavus
KEGG pathway pflu00290
Organism: Plantibacter flavus (Prokaryotes > Bacteria > Actinomycetota > Plantibacter)
The steps and any description are KEGG's general ones. This genome's genes are matched to them by orthology.
Only part of this genome's gene assignments is listed here.
Class: Metabolism > Amino acid metabolism

Leucine biosynthesis, 2-oxoisovalerate => 2-oxoisocaproate (module M00432, complete in this genome):
1. 3-Methyl-2-oxobutanoic acid + Acetyl-CoA => alpha-Isopropylmalate. alpha-Isopropylmalate + CoA <=> Acetyl-CoA + 3-Methyl-2-oxobutanoic acid + H2O (R01213, EC 2.3.3.13). Catalysed by 2-isopropylmalate synthase: BWO91_02810.
2. alpha-Isopropylmalate <=> (2R,3S)-3-Isopropylmalate. alpha-Isopropylmalate <=> 2-Isopropylmaleate + H2O (R03968, EC 4.2.1.33). Catalysed by 3-isopropylmalate/(R)-2-methylmalate dehydratase large subunit: BWO91_08055. Then: (2R,3S)-3-Isopropylmalate <=> 2-Isopropylmaleate + H2O (R04001, EC 4.2.1.33). Catalysed by 3-isopropylmalate/(R)-2-methylmalate dehydratase large subunit: BWO91_08055.
3. (2R,3S)-3-Isopropylmalate => 4-Methyl-2-oxopentanoate. Reaction R04426 then R01652.

Further reactions:
  (R)-2,3-Dihydroxy-3-methylbutanoate => 3-Methyl-2-oxobutanoic acid. (R)-2,3-Dihydroxy-3-methylbutanoate <=> 3-Methyl-2-oxobutanoic acid + H2O (R04441, EC 4.2.1.9). Catalysed by dihydroxy-acid dehydratase: BWO91_07845.
  (R)-2,3-Dihydroxy-3-methylpentanoate => (S)-3-Methyl-2-oxopentanoic acid. (R)-2,3-Dihydroxy-3-methylpentanoate <=> (S)-3-Methyl-2-oxopentanoic acid + H2O (R05070, EC 4.2.1.9). Catalysed by dihydroxy-acid dehydratase: BWO91_07845.
  (R)-2-Methylmalate => 2-Methylmaleate. (R)-2-Methylmalate <=> 2-Methylmaleate + H2O (R03896, EC 4.2.1.35). Catalysed by 3-isopropylmalate/(R)-2-methylmalate dehydratase large subunit: BWO91_08055.
  2-Methylmaleate => D-erythro-3-Methylmalate. 2-Methylmaleate + H2O <=> D-erythro-3-Methylmalate (R03898, EC 4.2.1.35). Catalysed by 3-isopropylmalate/(R)-2-methylmalate dehydratase large subunit: BWO91_08055.
  3-Methyl-2-oxobutanoic acid => L-Valine. L-Valine + H2O + NAD+ <=> 3-Methyl-2-oxobutanoic acid + Ammonia + NADH + H+ (R01434, EC 1.4.1.9). Catalysed by leucine dehydrogenase: BWO91_03775.
  (S)-3-Methyl-2-oxopentanoic acid => L-Isoleucine. L-Isoleucine + NAD+ + H2O <=> (S)-3-Methyl-2-oxopentanoic acid + Ammonia + NADH + H+ (R02196, EC 1.4.1.9). Catalysed by leucine dehydrogenase: BWO91_03775.
  L-Leucine <=> 4-Methyl-2-oxopentanoate. L-Leucine + H2O + NAD+ <=> 4-Methyl-2-oxopentanoate + Ammonia + NADH + H+ (R01088, EC 1.4.1.9). Catalysed by leucine dehydrogenase: BWO91_03775.

Modules complete in this genome:
  Valine/isoleucine biosynthesis, pyruvate => valine / 2-oxobutanoate => isoleucine (M00019)
  Isoleucine biosynthesis, threonine => 2-oxobutanoate => isoleucine (M00570)
  Leucine biosynthesis, 2-oxoisovalerate => 2-oxoisocaproate (M00432)
